A KEGG organism pathway
Organism: Arcanobacterium pinnipediorum (Prokaryotes > Bacteria > Actinomycetota > Arcanobacterium)
Projected from a reference pathway through KEGG orthologs, so not all of it need apply to this organism.

[Reaction sequence 1]
(1) IMP => Xanthosine 5'-phosphate. IMP + NAD+ + H2O <=> Xanthosine 5'-phosphate + NADH + H+ (R01130, EC 1.1.1.205). Catalysed by IMP dehydrogenase: NG665_06540, NG665_06550.
(2) Xanthosine 5'-phosphate => GMP. ATP + Xanthosine 5'-phosphate + Ammonia <=> AMP + Diphosphate + GMP (R01230, EC 6.3.5.2). Catalysed by GMP synthase (glutamine-hydrolysing): guaA (NG665_06500). Alternatively: ATP + Xanthosine 5'-phosphate + L-Glutamine + H2O <=> AMP + Diphosphate + GMP + L-Glutamate (R01231, EC 6.3.5.2). Catalysed by GMP synthase (glutamine-hydrolysing): guaA.
(3) GMP <=> GDP. ATP + GMP <=> ADP + GDP (R00332, EC 2.7.4.8). Catalysed by guanylate kinase: gmk (NG665_04265).
(4) GDP <=> GTP. ATP + GDP <=> ADP + GTP (R00330, EC 2.7.4.6). Catalysed by nucleoside-diphosphate kinase: ndk (NG665_02765).

[Reaction sequence 2]
(1) IMP => N6-(1,2-Dicarboxyethyl)-AMP. GTP + IMP + L-Aspartate <=> GDP + Orthophosphate + N6-(1,2-Dicarboxyethyl)-AMP (R01135, EC 6.3.4.4). Catalysed by adenylosuccinate synthase: NG665_05870.
(2) N6-(1,2-Dicarboxyethyl)-AMP => AMP. N6-(1,2-Dicarboxyethyl)-AMP <=> Fumarate + AMP (R01083, EC 4.3.2.2). Catalysed by adenylosuccinate lyase: purB (NG665_05865).
(3) AMP <=> ADP. ATP + AMP <=> 2 ADP (R00127, EC 2.7.4.3). Catalysed by adenylate kinase: NG665_06690.
(4) ADP <=> ATP. ATP + NDP <=> ADP + Nucleoside triphosphate (R00331, EC 2.7.4.6). Catalysed by nucleoside-diphosphate kinase: ndk.

[Reaction sequence 3]
(1) ADP => dADP. dADP + Thioredoxin disulfide + H2O <=> Thioredoxin + ADP (R02017, EC 1.17.4.1). Catalysed by ribonucleoside-diphosphate reductase alpha chain: nrdE (NG665_00420); ribonucleoside-diphosphate reductase beta chain: nrdF (NG665_00430).
(2) dADP <=> dATP. ATP + dADP <=> ADP + dATP (R01137, EC 2.7.4.6). Catalysed by nucleoside-diphosphate kinase: ndk.
(3) New starting compound: GDP => dGDP. dGDP + Thioredoxin disulfide + H2O <=> GDP + Thioredoxin (R02019, EC 1.17.4.1). Catalysed by ribonucleoside-diphosphate reductase alpha chain: nrdE; ribonucleoside-diphosphate reductase beta chain: nrdF.
(4) dGDP <=> dGTP. ATP + dGDP <=> ADP + dGTP (R01857, EC 2.7.4.6). Catalysed by nucleoside-diphosphate kinase: ndk.
(5) New starting compound: CDP => dCDP. dCDP + Thioredoxin disulfide + H2O <=> Thioredoxin + CDP (R02024, EC 1.17.4.1). Catalysed by ribonucleoside-diphosphate reductase alpha chain: nrdE; ribonucleoside-diphosphate reductase beta chain: nrdF.
(6) dCDP => dCTP. ATP + dCDP <=> ADP + dCTP (R02326, EC 2.7.4.6). Catalysed by nucleoside-diphosphate kinase: ndk.
(7) New starting compound: UDP => dUDP. dUDP + Thioredoxin disulfide + H2O <=> Thioredoxin + UDP (R02018, EC 1.17.4.1). Catalysed by ribonucleoside-diphosphate reductase alpha chain: nrdE; ribonucleoside-diphosphate reductase beta chain: nrdF.
(8) dUDP => dUTP. ATP + dUDP <=> ADP + dUTP (R02331, EC 2.7.4.6). Catalysed by nucleoside-diphosphate kinase: ndk.

[Reaction sequence 4 (genes listed for only part of it)]
(1) 5-Phospho-alpha-D-ribose 1-diphosphate + L-Glutamine => 5-Phosphoribosylamine. 5-Phosphoribosylamine + Diphosphate + L-Glutamate <=> L-Glutamine + 5-Phospho-alpha-D-ribose 1-diphosphate + H2O (R01072, EC 2.4.2.14). Catalysed by amidophosphoribosyltransferase: NG665_03945.
(2) 5-Phosphoribosylamine => 5'-Phosphoribosylglycinamide. ATP + 5-Phosphoribosylamine + Glycine <=> ADP + Orthophosphate + 5'-Phosphoribosylglycinamide (R04144, EC 6.3.4.13). Catalysed by phosphoribosylamine---glycine ligase: purD (NG665_03970).
(3) 5'-Phosphoribosylglycinamide => 5'-Phosphoribosyl-N-formylglycinamide. 10-Formyltetrahydrofolate + 5'-Phosphoribosylglycinamide <=> Tetrahydrofolate + 5'-Phosphoribosyl-N-formylglycinamide (R04325, EC 2.1.2.2). Catalysed by phosphoribosylglycinamide formyltransferase 1: purN (NG665_03955).
(4) 5'-Phosphoribosyl-N-formylglycinamide => 2-(Formamido)-N1-(5'-phosphoribosyl)acetamidine. ATP + 5'-Phosphoribosyl-N-formylglycinamide + L-Glutamine + H2O <=> ADP + Orthophosphate + 2-(Formamido)-N1-(5'-phosphoribosyl)acetamidine + L-Glutamate (R04463, EC 6.3.5.3). Catalysed by phosphoribosylformylglycinamidine synthase: NG665_03975.
(5) 2-(Formamido)-N1-(5'-phosphoribosyl)acetamidine => Aminoimidazole ribotide. ATP + 2-(Formamido)-N1-(5'-phosphoribosyl)acetamidine <=> ADP + Orthophosphate + Aminoimidazole ribotide (R04208, EC 6.3.3.1). Catalysed by phosphoribosylformylglycinamidine cyclo-ligase: purM (NG665_03950).
(6) Aminoimidazole ribotide => 5-Carboxyamino-1-(5-phospho-D-ribosyl)imidazole. Reaction R07404. No gene is listed for this step.
(7) 5-Carboxyamino-1-(5-phospho-D-ribosyl)imidazole <=> 1-(5-Phospho-D-ribosyl)-5-amino-4-imidazolecarboxylate (R07405, EC 5.4.99.18). Catalysed by 5-(carboxyamino)imidazole ribonucleotide mutase: purE (NG665_03935).
(8) 1-(5-Phospho-D-ribosyl)-5-amino-4-imidazolecarboxylate <=> 1-(5'-Phosphoribosyl)-5-amino-4-(N-succinocarboxamide)-imidazole. ATP + 1-(5-Phospho-D-ribosyl)-5-amino-4-imidazolecarboxylate + L-Aspartate <=> ADP + Orthophosphate + 1-(5'-Phosphoribosyl)-5-amino-4-(N-succinocarboxamide)-imidazole (R04591, EC 6.3.2.6). Catalysed by phosphoribosylaminoimidazole-succinocarboxamide synthase: NG665_00860, NG665_03940.
(9) 1-(5'-Phosphoribosyl)-5-amino-4-(N-succinocarboxamide)-imidazole <=> 1-(5'-Phosphoribosyl)-5-amino-4-imidazolecarboxamide. 1-(5'-Phosphoribosyl)-5-amino-4-(N-succinocarboxamide)-imidazole <=> Fumarate + 1-(5'-Phosphoribosyl)-5-amino-4-imidazolecarboxamide (R04559, EC 4.3.2.2). Catalysed by adenylosuccinate lyase: purB.
(10) 1-(5'-Phosphoribosyl)-5-amino-4-imidazolecarboxamide => 1-(5'-Phosphoribosyl)-5-formamido-4-imidazolecarboxamide. 10-Formyltetrahydrofolate + 1-(5'-Phosphoribosyl)-5-amino-4-imidazolecarboxamide <=> Tetrahydrofolate + 1-(5'-Phosphoribosyl)-5-formamido-4-imidazolecarboxamide (R04560, EC 2.1.2.3). Catalysed by phosphoribosylaminoimidazolecarboxamide formyltransferase / IMP cyclohydrolase: NG665_03965.
(11) 1-(5'-Phosphoribosyl)-5-formamido-4-imidazolecarboxamide <=> IMP. IMP + H2O <=> 1-(5'-Phosphoribosyl)-5-formamido-4-imidazolecarboxamide (R01127, EC 3.5.4.10). Catalysed by phosphoribosylaminoimidazolecarboxamide formyltransferase / IMP cyclohydrolase: NG665_03965; IMP cyclohydrolase: NG665_03960.

[Reaction sequence 5 (genes listed for only part of it)]
(1) AMP => IMP. Reaction R00181. No gene is listed for this step.
(2) IMP => Inosine. IMP + H2O <=> Inosine + Orthophosphate (R01126, EC 3.1.3.5). Catalysed by 5'-nucleotidase: NG665_06020.
(3) From the substrate of step 1: AMP => Adenosine. AMP + H2O <=> Adenosine + Orthophosphate (R00183, EC 3.1.3.5). Catalysed by 5'-nucleotidase: NG665_06020.
(4) Adenosine => Inosine. Adenosine + H2O <=> Inosine + Ammonia (R01560, EC 3.5.4.4). Catalysed by adenosine deaminase: NG665_06895.
(5) Inosine <=> Hypoxanthine. Inosine + Orthophosphate <=> Hypoxanthine + alpha-D-Ribose 1-phosphate (R01863, EC 2.4.2.1). Catalysed by purine-nucleoside phosphorylase: NG665_06155; purine-nucleoside phosphorylase: NG665_05060.
(6) Hypoxanthine => Xanthine. Reaction R01768 or R01769. No gene is listed for this step.
(7) Xanthine => Urate. Reaction R02103 or R02107. No gene is listed for this step.

[Reaction sequence 6 (genes listed for only part of it)]
(1) GMP => Guanosine. GMP + H2O <=> Guanosine + Orthophosphate (R01227, EC 3.1.3.5). Catalysed by 5'-nucleotidase: NG665_06020.
(2) Guanosine <=> Guanine. Guanosine + Orthophosphate <=> Guanine + alpha-D-Ribose 1-phosphate (R02147, EC 2.4.2.1). Catalysed by purine-nucleoside phosphorylase: NG665_06155; purine-nucleoside phosphorylase: NG665_05060.
(3) Guanine => Xanthine. Reaction R01676. No gene is listed for this step.
(4) Xanthine => Urate. Reaction R02103 or R02107. No gene is listed for this step.

[Further reactions]
D-Ribose 5-phosphate => 5-Phospho-alpha-D-ribose 1-diphosphate. ATP + D-Ribose 5-phosphate <=> AMP + 5-Phospho-alpha-D-ribose 1-diphosphate (R01049, EC 2.7.6.1). Catalysed by ribose-phosphate pyrophosphokinase: NG665_07470.
1-(5'-Phosphoribosyl)-5-amino-4-imidazolecarboxamide <=> 5-Amino-4-imidazolecarboxyamide. 1-(5'-Phosphoribosyl)-5-amino-4-imidazolecarboxamide + Diphosphate <=> 5-Amino-4-imidazolecarboxyamide + 5-Phospho-alpha-D-ribose 1-diphosphate (R04378, EC 2.4.2.7). Catalysed by adenine phosphoribosyltransferase: NG665_04135.
Adenine <=> Deoxyadenosine. Deoxyadenosine + Orthophosphate <=> Adenine + 2-Deoxy-D-ribose 1-phosphate (R02557, EC 2.4.2.1). Catalysed by purine-nucleoside phosphorylase: NG665_06155; purine-nucleoside phosphorylase: NG665_05060.
dAMP <=> dADP. ATP + dAMP <=> ADP + dADP (R01547, EC 2.7.4.3). Catalysed by adenylate kinase: NG665_06690.
dAMP <=> Deoxyadenosine. dAMP + H2O <=> Deoxyadenosine + Orthophosphate (R02088, EC 3.1.3.5). Catalysed by 5'-nucleotidase: NG665_06020.
Deoxyadenosine => Deoxyinosine. Deoxyadenosine + H2O <=> Deoxyinosine + Ammonia (R02556, EC 3.5.4.4). Catalysed by adenosine deaminase: NG665_06895.
Deoxyinosine <=> Hypoxanthine. Deoxyinosine + Orthophosphate <=> Hypoxanthine + 2-Deoxy-D-ribose 1-phosphate (R02748, EC 2.4.2.1). Catalysed by purine-nucleoside phosphorylase: NG665_06155; purine-nucleoside phosphorylase: NG665_05060.
AMP <=> Adenine. AMP + Diphosphate <=> Adenine + 5-Phospho-alpha-D-ribose 1-diphosphate (R00190, EC 2.4.2.7). Catalysed by adenine phosphoribosyltransferase: NG665_04135.
Adenosine <=> Adenine. Adenosine + Orthophosphate <=> Adenine + alpha-D-Ribose 1-phosphate (R01561, EC 2.4.2.1). Catalysed by purine-nucleoside phosphorylase: NG665_06155; purine-nucleoside phosphorylase: NG665_05060.
Xanthosine 5'-phosphate => Xanthosine. Xanthosine 5'-phosphate + H2O <=> Xanthosine + Orthophosphate (R02719, EC 3.1.3.5). Catalysed by 5'-nucleotidase: NG665_06020.
Xanthosine <=> Xanthine. Xanthosine + Orthophosphate <=> Xanthine + alpha-D-Ribose 1-phosphate (R02297, EC 2.4.2.1). Catalysed by purine-nucleoside phosphorylase: NG665_06155; purine-nucleoside phosphorylase: NG665_05060.
ATP => 3',5'-Cyclic AMP. ATP <=> 3',5'-Cyclic AMP + Diphosphate (R00089, EC 4.6.1.1). Catalysed by adenylate cyclase: NG665_07030.
ATP => dATP. ATP + Formate <=> dATP + CO2 + H2O (R11634, EC 1.1.98.6). Catalysed by ribonucleoside-triphosphate reductase (formate): NG665_08025.
GMP => IMP. IMP + Ammonia + NADP+ <=> GMP + NADPH + H+ (R01134, EC 1.7.1.7). Catalysed by GMP reductase: NG665_05875.
dGTP => dGMP. dGTP + H2O <=> dGMP + Diphosphate (R01855, EC 3.6.1.-). Catalysed by XTP/dITP diphosphohydrolase: rdgB (NG665_05585).
dGMP <=> Deoxyguanosine. dGMP + H2O <=> Deoxyguanosine + Orthophosphate (R01968, EC 3.1.3.5). Catalysed by 5'-nucleotidase: NG665_06020.
dGMP <=> dGDP. ATP + dGMP <=> ADP + dGDP (R02090, EC 2.7.4.8). Catalysed by guanylate kinase: gmk.
N6-Succino-2-amino-2'-deoxyadenylate => dZMP. N6-Succino-2-amino-2'-deoxyadenylate <=> dZMP + Fumarate (R12851, EC 4.3.2.2). Catalysed by adenylosuccinate lyase: purB.
dZMP => dZDP. dZMP + ATP <=> dZDP + ADP (R12852, EC 2.7.4.8). Catalysed by guanylate kinase: gmk.
dZDP => dZTP. dZDP + ATP <=> dZTP + ADP (R12853, EC 2.7.4.6). Catalysed by nucleoside-diphosphate kinase: ndk.
Deoxyguanosine <=> Guanine. Deoxyguanosine + Orthophosphate <=> Guanine + 2-Deoxy-D-ribose 1-phosphate (R01969, EC 2.4.2.1). Catalysed by purine-nucleoside phosphorylase: NG665_06155; purine-nucleoside phosphorylase: NG665_05060.
dGTP => Deoxyguanosine. dGTP + H2O <=> Deoxyguanosine + Triphosphate (R01856, EC 3.1.5.1). Catalysed by dGTPase: NG665_03490.
GTP => Guanosine 3'-diphosphate 5'-triphosphate. ATP + GTP <=> AMP + Guanosine 3'-diphosphate 5'-triphosphate (R00429, EC 2.7.6.5). Catalysed by GTP diphosphokinase / guanosine-3',5'-bis(diphosphate) 3'-diphosphatase: NG665_04140.
Guanosine 3'-diphosphate 5'-triphosphate <=> Guanosine 3',5'-bis(diphosphate). Guanosine 3'-diphosphate 5'-triphosphate + H2O <=> Guanosine 3',5'-bis(diphosphate) + Orthophosphate (R03409, EC 3.6.1.11, 3.6.1.40). Catalysed by exopolyphosphatase / guanosine-5'-triphosphate,3'-diphosphate pyrophosphatase: NG665_07435.
Guanosine 3',5'-bis(diphosphate) <=> GDP. Guanosine 3',5'-bis(diphosphate) + H2O <=> GDP + Diphosphate (R00336, EC 3.1.7.2). Catalysed by GTP diphosphokinase / guanosine-3',5'-bis(diphosphate) 3'-diphosphatase: NG665_04140.
GTP => 3',5'-Cyclic GMP. GTP <=> 3',5'-Cyclic GMP + Diphosphate (R00434, EC 4.6.1.1). Catalysed by adenylate cyclase: NG665_07030.
GTP => dGTP. GTP + Formate <=> dGTP + CO2 + H2O (R11633, EC 1.1.98.6). Catalysed by ribonucleoside-triphosphate reductase (formate): NG665_08025.
IDP <=> ITP. ATP + IDP <=> ADP + ITP (R00722, EC 2.7.4.6). Catalysed by nucleoside-diphosphate kinase: ndk.
ITP => IMP. ITP + H2O <=> IMP + Diphosphate (R00720, EC 3.6.1.66). Catalysed by XTP/dITP diphosphohydrolase: rdgB.
alpha-D-Ribose 1-phosphate <=> D-Ribose 5-phosphate (R01057, EC 5.4.2.2). Catalysed by phosphoglucomutase: pgm (NG665_00530).
XTP => Xanthosine 5'-phosphate. XTP + H2O <=> Xanthosine 5'-phosphate + Diphosphate (R02720, EC 3.6.1.66). Catalysed by XTP/dITP diphosphohydrolase: rdgB.
dIDP <=> dITP. ATP + dIDP <=> ADP + dITP (R03530, EC 2.7.4.6). Catalysed by nucleoside-diphosphate kinase: ndk.
dITP => 2'-Deoxyinosine 5'-phosphate. dITP + H2O <=> 2'-Deoxyinosine 5'-phosphate + Diphosphate (R03531, EC 3.6.1.66). Catalysed by XTP/dITP diphosphohydrolase: rdgB.

[Compounds on the reference map, across all species]
ATP; ADP; CO2; Ammonia; AMP; GDP; Glycine; DNA; GTP; RNA; Glyoxylate; 3'-Phosphoadenylyl sulfate; Adenosine 3',5'-bisphosphate; Sulfate; L-Glutamine; ITP; Urea; IDP; D-Ribose 5-phosphate; 5-Phospho-alpha-D-ribose 1-diphosphate; IMP; dATP; GMP; Adenine; Carbamoyl phosphate; dADP; Oxalate; Adenosine; Adenylyl sulfate; Guanine; Hypoxanthine; dGTP; HCO3-; Inosine; ADP-ribose; Deoxyguanosine; dAMP; dGDP; dGMP; Urate; Xanthine; Guanosine; Allantoate; Deoxyadenosine; 3',5'-Cyclic AMP; (S)-Ureidoglycolate; alpha-D-Ribose 1-phosphate; Xanthosine 5'-phosphate; XTP; Oxalureate; 3',5'-Cyclic GMP; Guanosine 3',5'-bis(diphosphate); P1,P4-Bis(5'-adenosyl)tetraphosphate; P1,P4-Bis(5'-guanosyl) tetraphosphate; dIDP; dITP; 3'-AMP; Oxamate; Xanthosine; (S)-Ureidoglycine; (R)(-)-Allantoin; (S)-Allantoin; 2',3'-Cyclic AMP; N-Formiminoglycine; 5-Phosphoribosylamine; Aminoimidazole ribotide; Adenosine tetraphosphate; Inosine 5'-tetraphosphate; N6-(1,2-Dicarboxyethyl)-AMP; 5'-Phosphoribosylglycinamide; 5-Amino-4-imidazolecarboxyamide; 5'-Phosphoribosyl-N-formylglycinamide; P1,P4-Bis(5'-xanthosyl) tetraphosphate; Guanosine 3'-diphosphate 5'-triphosphate; 2-(Formamido)-N1-(5'-phosphoribosyl)acetamidine; 1-(5'-Phosphoribosyl)-5-amino-4-imidazolecarboxamide; 1-(5'-Phosphoribosyl)-5-formamido-4-imidazolecarboxamide; 1-(5-Phospho-D-ribosyl)-5-amino-4-imidazolecarboxylate; 1-(5'-Phosphoribosyl)-5-amino-4-(N-succinocarboxamide)-imidazole; 5-Aminoimidazole; Deoxyinosine; Urate-3-ribonucleoside; 5-Ureido-4-imidazole carboxylate; 5-Amino-4-imidazole carboxylate; Acetyl adenylate; Guanosine 3'-phosphate; 2',3'-Cyclic GMP; Imidazolone; 2'-Deoxyinosine 5'-phosphate; P1,P3-Bis(5'-adenosyl) triphosphate; 5'-Benzoylphosphoadenosine; 5'-Butyrylphosphoinosine; 5-Hydroxyisourate; 5-Hydroxy-2-oxo-4-ureido-2,5-dihydro-1H-imidazole-5-carboxylate; 5-Carboxyamino-1-(5-phospho-D-ribosyl)imidazole; N6-Succino-2-amino-2'-deoxyadenylate; dZMP; dZDP; dZTP; 8-Hydroxyadenine; 2,8-Dihydroxyadenine

Name of this pathway: Purine metabolism - Arcanobacterium pinnipediorum
KEGG pathway apii00230
Class: Metabolism > Nucleotide metabolism

[Modules complete in this genome]
Adenine ribonucleotide biosynthesis, IMP => ADP,ATP (M00049)
Guanine ribonucleotide biosynthesis, IMP => GDP,GTP (M00050)
Deoxyribonucleotide biosynthesis, ADP/GDP/CDP/UDP => dATP/dGTP/dCTP/dUTP (M00053)
PRPP biosynthesis, ribose-5P => PRPP (M00005)

[Related pathways]
Pentose phosphate pathway; Arginine biosynthesis; Alanine, aspartate and glutamate metabolism; Glycine, serine and threonine metabolism; Glyoxylate and dicarboxylate metabolism; Thiamine metabolism; Riboflavin metabolism; Folate biosynthesis
